A KEGG organism pathway
Organism: Dialister hominis (Prokaryotes > Bacteria > other Bacillota > Dialister)
Derived from the reference map by orthology, which does not show that the pathway is active here.

Genes
* mfd (Dia5BBH33_11080): transcription-repair-coupling factor [K03723; EC 5.6.2.4]
* uvrA_1 (Dia5BBH33_05270): excinuclease ABC subunit [K03701]
* uvrA_2 (Dia5BBH33_07320): UvrABC system protein [K03701]
* uvrB (Dia5BBH33_07310): UvrABC system protein [K03702]
* uvrC (Dia5BBH33_07330): UvrABC system protein [K03703]

Name of this pathway: Nucleotide excision repair - Dialister hominis
KEGG pathway dho03420
Class: Genetic Information Processing > Replication and repair
